One subsystem of ecModel_batch (Yeast-Species-GEMs, ec_Saccharomyces_cerevisiae_GEM), a genome-scale metabolic model of Saccharomyces cerevisiae S288C: 81 reactions and 38 genes.

1. 4-hydroxy-L-threonine synthase (arm)
   4-(phosphonooxy)-L-threonine + H2O → pmet_r_0069  (cytoplasm)
   Genes: RSC6 [YCR052W] or THR4 [YCR053W]

2. 4-hydroxy-L-threonine synthase (No1)
   pmet_r_0069 + 7.9365e-05 prot_P25632 → 4-hydroxy-L-threonine + phosphate  (cytoplasm)
   Genes: RSC6 [YCR052W]

3. 4-hydroxy-L-threonine synthase (No2)
   pmet_r_0069 + 7.9365e-05 prot_P16120 → 4-hydroxy-L-threonine + phosphate  (cytoplasm)
   Genes: THR4 [YCR053W]

4. alanine glyoxylate aminotransferase (No1)
   glyoxylate + L-alanine + 2.1204e-06 prot_P43567 → L-glycine + pyruvate  (cytoplasm)
   Genes: AGX1 [YFL030W]

5. glycine hydroxymethyltransferase (reversible) (arm)
   5,10-methylenetetrahydrofolate + H2O + L-glycine → pmet_r_0502_REV  (cytoplasm)
   Genes: SHM1 [YBR263W] or SHM2 [YLR058C]

6. glycine hydroxymethyltransferase (reversible) (No1)
   1.7581e-05 prot_P37292 + pmet_r_0502_REV → L-serine + THF  (cytoplasm)
   Genes: SHM1 [YBR263W]

7. cystathionine beta-synthase (No1)
   L-homocysteine + L-serine + 1.292e-05 prot_P32582 → H2O + L-cystathionine  (cytoplasm)
   Genes: CYS4 [YGR155W]

8. cystathionine g-lyase (No1)
   H2O + L-cystathionine + 0.00015347 prot_P31373 → 2-oxobutanoate + ammonium + L-cysteine  (cytoplasm)
   Genes: CYS3 [YAL012W]

9. O-succinylhomoserine lyase (L-cysteine) (arm)
   L-cysteine + O-succinyl-L-homoserine → pmet_r_0815  (cytoplasm)
   Genes: CYS3 [YAL012W] or STR2 [YJR130C] or HSU1 [YLL058W] or YML082W

10. O-succinylhomoserine lyase (L-cysteine) (No1)
   0.0018519 prot_P31373 + pmet_r_0815 → H+ + L-cystathionine + succinate  (cytoplasm)
   Genes: CYS3 [YAL012W]

11. O-succinylhomoserine lyase (L-cysteine) (reversible) (arm)
   H+ + L-cystathionine + succinate → pmet_r_0815_REV  (cytoplasm)
   Genes: CYS3 [YAL012W] or STR2 [YJR130C] or HSU1 [YLL058W] or YML082W

12. O-succinylhomoserine lyase (L-cysteine) (reversible) (No1)
   0.00015347 prot_P31373 + pmet_r_0815_REV → L-cysteine + O-succinyl-L-homoserine  (cytoplasm)
   Genes: CYS3 [YAL012W]

13. O-succinylhomoserine lyase (L-cysteine) (reversible) (No2)
   5.913e-06 prot_P47164 + pmet_r_0815_REV → L-cysteine + O-succinyl-L-homoserine  (cytoplasm)
   Genes: STR2 [YJR130C]

14. O-succinylhomoserine lyase (L-cysteine) (reversible) (No3)
   5.913e-06 prot_Q12198 + pmet_r_0815_REV → L-cysteine + O-succinyl-L-homoserine  (cytoplasm)
   Genes: HSU1 [YLL058W]

15. O-succinylhomoserine lyase (L-cysteine) (reversible) (No4)
   5.913e-06 prot_Q04533 + pmet_r_0815_REV → L-cysteine + O-succinyl-L-homoserine  (cytoplasm)
   Genes: YML082W

16. O-succinylhomoserine lyase (L-cysteine) (No2)
   5.913e-06 prot_P47164 + pmet_r_0815 → H+ + L-cystathionine + succinate  (cytoplasm)
   Genes: STR2 [YJR130C]

17. O-succinylhomoserine lyase (L-cysteine) (No3)
   5.913e-06 prot_Q12198 + pmet_r_0815 → H+ + L-cystathionine + succinate  (cytoplasm)
   Genes: HSU1 [YLL058W]

18. O-succinylhomoserine lyase (L-cysteine) (No4)
   5.913e-06 prot_Q04533 + pmet_r_0815 → H+ + L-cystathionine + succinate  (cytoplasm)
   Genes: YML082W

19. glycine hydroxymethyltransferase (arm)
   L-serine + THF → pmet_r_0502  (cytoplasm)
   Genes: SHM1 [YBR263W] or SHM2 [YLR058C]

20. glycine hydroxymethyltransferase (No1)
   pmet_r_0502 + 1.8519e-05 prot_P37292 → 5,10-methylenetetrahydrofolate + H2O + L-glycine  (cytoplasm)
   Genes: SHM1 [YBR263W]

21. glycine hydroxymethyltransferase (No2)
   pmet_r_0502 + 1.8519e-05 prot_P37291 → 5,10-methylenetetrahydrofolate + H2O + L-glycine  (cytoplasm)
   Genes: SHM2 [YLR058C]

22. L-serine deaminase (No1)
   L-serine + 6.9444e-05 prot_P25379 → ammonium + pyruvate  (cytoplasm)
   Genes: CHA1 [YCL064C]

23. L-serine dehydrogenase (No1)
   L-serine + NADP(+) + 2.5253e-05 prot_Q05016 → H+ + L-alpha-formylglycine + NADPH  (cytoplasm)
   Genes: ORA1 [YMR226C]

24. tryptophan synthase (indoleglycerol phosphate) (No1)
   1-C-(indol-3-yl)glycerol 3-phosphate + L-serine + 0.012456 prot_P00931 → glyceraldehyde 3-phosphate + H2O + L-tryptophan  (cytoplasm)
   Genes: TRP5 [YGL026C]

25. glycine hydroxymethyltransferase (reversible) (No2)
   1.7581e-05 prot_P37291 + pmet_r_0502_REV → L-serine + THF  (cytoplasm)
   Genes: SHM2 [YLR058C]

26. aspartate kinase (No1)
   ATP + L-aspartate + 1.2237e-06 prot_P10869 → 4-phospho-L-aspartate + ADP  (cytoplasm)
   Genes: HOM3 [YER052C]

27. aspartate-semialdehyde dehydrogenase (No1)
   4-phospho-L-aspartate + H+ + NADPH + 1.4635e-06 prot_P13663 → L-aspartate 4-semialdehyde + NADP(+) + phosphate  (cytoplasm)
   Genes: HOM2 [YDR158W]

28. homoserine dehydrogenase (NADH) (No1)
   H+ + L-aspartate 4-semialdehyde + NADH + 1.2302e-05 prot_P31116 → L-homoserine + NAD  (cytoplasm)
   Genes: HOM6 [YJR139C]

29. homoserine kinase (No1)
   ATP + L-homoserine + 6.8083e-06 prot_P17423 → ADP + H+ + O-phospho-L-homoserine  (cytoplasm)
   Genes: THR1 [YHR025W]

30. threonine synthase (arm)
   H2O + O-phospho-L-homoserine → pmet_r_1041  (cytoplasm)
   Genes: RSC6 [YCR052W] or THR4 [YCR053W]

31. threonine synthase (No1)
   0.00034722 prot_P25632 + pmet_r_1041 → L-threonine + phosphate  (cytoplasm)
   Genes: RSC6 [YCR052W]

32. L-threonine deaminase (No1)
   L-threonine + 2.6455e-05 prot_P25379 → 2-oxobutanoate + ammonium  (cytoplasm)
   Genes: CHA1 [YCL064C]

33. threonine aldolase (No1)
   L-threonine + 6.4599e-06 prot_P37303 → acetaldehyde + L-glycine  (cytoplasm)
   Genes: GLY1 [YEL046C]

34. threonine synthase (No2)
   0.00034722 prot_P16120 + pmet_r_1041 → L-threonine + phosphate  (cytoplasm)
   Genes: THR4 [YCR053W]

35. homoserine dehydrogenase (NADP) (No1)
   H+ + L-aspartate 4-semialdehyde + NADPH + 1.2302e-05 prot_P31116 → L-homoserine + NADP(+)  (cytoplasm)
   Genes: HOM6 [YJR139C]

36. L-allo-threonine dehydrogenase (No1)
   L-allothreonine + NADP(+) + 5.2609e-06 prot_Q05016 → H+ + L-2-amino-3-oxobutanoate + NADPH  (cytoplasm)
   Genes: ORA1 [YMR226C]

37. L-allo-threonine dehydrogenase (reversible) (No1)
   H+ + L-2-amino-3-oxobutanoate + NADPH + 5.2609e-06 prot_Q05016 → L-allothreonine + NADP(+)  (cytoplasm)
   Genes: ORA1 [YMR226C]

38. L-allo-threonine aldolase (No1)
   L-allothreonine + 6.4599e-06 prot_P37303 → acetaldehyde + L-glycine  (cytoplasm)
   Genes: GLY1 [YEL046C]

39. L-threonine deaminase (No1)
   L-threonine [mitochondrion] + 9.6787e-07 prot_P00927 [cytoplasm] → 2-oxobutanoate [mitochondrion] + ammonium [mitochondrion]
   Genes: ILV1 [YER086W]

40. pyruvate dehydrogenase (No1)
   CoA [mitochondrion] + NAD [mitochondrion] + pyruvate [mitochondrion] + 3.9739e-06 prot_P09624 [cytoplasm] + 3.9739e-06 prot_P12695 [cytoplasm] + 3.9739e-06 prot_P16387 [cytoplasm] + 3.9739e-06 prot_P16451 [cytoplasm] + 3.9739e-06 prot_P32473 [cytoplasm] → acetyl-CoA [mitochondrion] + CO2 [mitochondrion] + NADH [mitochondrion]
   Genes: PDB1 [YBR221C] and PDA1 [YER178W] and LPD1 [YFL018C] and PDX1 [YGR193C] and LAT1 [YNL071W]

41. tetrahydrofolate aminomethyltransferase (No1)
   5,10-methenyl-THF [mitochondrion] + H2O [mitochondrion] + 1.6898e-07 prot_P09624 [cytoplasm] + 1.6898e-07 prot_P39726 [cytoplasm] + 1.6898e-07 prot_P48015 [cytoplasm] + 1.6898e-07 prot_P49095 [cytoplasm] → 5-formyltetrahydrofolic acid [mitochondrion] + H+ [mitochondrion]
   Genes: GCV3 [YAL044C] and GCV1 [YDR019C] and LPD1 [YFL018C] and GCV2 [YMR189W]

42. sedoheptulose bisphosphatase (No1)
   sedoheptulose 1,7-bisphosphate + 3.4294e-06 prot_P36136 → phosphate + sedoheptulose 7-phosphate  (cytoplasm)
   Genes: SHB17 [YKR043C]

43. PS synthase (1-16:0, 2-16:1), ER membrane (No1)
   CDP-diacylglycerol (1-16:0, 2-16:1) [endoplasmic reticulum membrane] + L-serine [endoplasmic reticulum membrane] + 0.00061275 prot_P08456 [cytoplasm] → H+ [endoplasmic reticulum membrane] + CMP [endoplasmic reticulum membrane] + phosphatidyl-L-serine (1-16:0, 2-16:1) [endoplasmic reticulum membrane]
   Genes: CHO1 [YER026C]

44. PS synthase (1-16:1, 2-16:1), ER membrane (No1)
   CDP-diacylglycerol (1-16:1, 2-16:1) [endoplasmic reticulum membrane] + L-serine [endoplasmic reticulum membrane] + 0.00061275 prot_P08456 [cytoplasm] → H+ [endoplasmic reticulum membrane] + CMP [endoplasmic reticulum membrane] + phosphatidyl-L-serine (1-16:1, 2-16:1) [endoplasmic reticulum membrane]
   Genes: CHO1 [YER026C]

45. PS synthase (1-18:0, 2-16:1), ER membrane (No1)
   CDP-diacylglycerol (1-18:0, 2-16:1) [endoplasmic reticulum membrane] + L-serine [endoplasmic reticulum membrane] + 0.00061275 prot_P08456 [cytoplasm] → H+ [endoplasmic reticulum membrane] + CMP [endoplasmic reticulum membrane] + phosphatidyl-L-serine (1-18:0, 2-16:1) [endoplasmic reticulum membrane]
   Genes: CHO1 [YER026C]

46. PS synthase (1-18:1, 2-16:1), ER membrane (No1)
   CDP-diacylglycerol (1-18:1, 2-16:1) [endoplasmic reticulum membrane] + L-serine [endoplasmic reticulum membrane] + 0.00061275 prot_P08456 [cytoplasm] → H+ [endoplasmic reticulum membrane] + CMP [endoplasmic reticulum membrane] + phosphatidyl-L-serine (1-18:1, 2-16:1) [endoplasmic reticulum membrane]
   Genes: CHO1 [YER026C]

47. PS synthase (1-16:0, 2-18:1), ER membrane (No1)
   CDP-diacylglycerol (1-16:0, 2-18:1) [endoplasmic reticulum membrane] + L-serine [endoplasmic reticulum membrane] + 0.00061275 prot_P08456 [cytoplasm] → H+ [endoplasmic reticulum membrane] + CMP [endoplasmic reticulum membrane] + phosphatidyl-L-serine (1-16:0, 2-18:1) [endoplasmic reticulum membrane]
   Genes: CHO1 [YER026C]

48. PS synthase (1-16:1, 2-18:1), ER membrane (No1)
   CDP-diacylglycerol (1-16:1, 2-18:1) [endoplasmic reticulum membrane] + L-serine [endoplasmic reticulum membrane] + 0.00061275 prot_P08456 [cytoplasm] → H+ [endoplasmic reticulum membrane] + CMP [endoplasmic reticulum membrane] + phosphatidyl-L-serine (1-16:1, 2-18:1) [endoplasmic reticulum membrane]
   Genes: CHO1 [YER026C]

49. PS synthase (1-18:0, 2-18:1), ER membrane (No1)
   CDP-diacylglycerol (1-18:0, 2-18:1) [endoplasmic reticulum membrane] + L-serine [endoplasmic reticulum membrane] + 0.00061275 prot_P08456 [cytoplasm] → H+ [endoplasmic reticulum membrane] + CMP [endoplasmic reticulum membrane] + phosphatidyl-L-serine (1-18:0, 2-18:1) [endoplasmic reticulum membrane]
   Genes: CHO1 [YER026C]

50. PS synthase (1-18:1, 2-18:1), ER membrane (No1)
   CDP-diacylglycerol (1-18:1, 2-18:1) [endoplasmic reticulum membrane] + L-serine [endoplasmic reticulum membrane] + 0.00061275 prot_P08456 [cytoplasm] → H+ [endoplasmic reticulum membrane] + CMP [endoplasmic reticulum membrane] + phosphatidyl-L-serine (1-18:1, 2-18:1) [endoplasmic reticulum membrane]
   Genes: CHO1 [YER026C]

51. 5-aminolevulinate synthase (No1)
   H+ [mitochondrion] + L-glycine [mitochondrion] + succinyl-CoA [mitochondrion] + 0.00042215 prot_P09950 [cytoplasm] → 5-aminolevulinate [mitochondrion] + CO2 [mitochondrion] + CoA [mitochondrion]
   Genes: HEM1 [YDR232W]

52. diphosphoglyceromutase (No1)
   1,3-bisphospho-D-glycerate + 5.2411e-07 prot_P00950 → 2,3-bisphospho-D-glyceric acid + H+  (cytoplasm)
   Genes: GPM1 [YKL152C]

53. diphosphoglyceromutase (reversible) (No1)
   2,3-bisphospho-D-glyceric acid + H+ + 5.2411e-07 prot_P00950 → 1,3-bisphospho-D-glycerate  (cytoplasm)
   Genes: GPM1 [YKL152C]

54. glycine cleavage system (No1)
   L-glycine [mitochondrion] + NAD [mitochondrion] + THF [mitochondrion] + 1.6898e-07 prot_P09624 [cytoplasm] + 1.6898e-07 prot_P39726 [cytoplasm] + 1.6898e-07 prot_P48015 [cytoplasm] + 1.6898e-07 prot_P49095 [cytoplasm] → 5,10-methylenetetrahydrofolate [mitochondrion] + ammonium [mitochondrion] + CO2 [mitochondrion] + NADH [mitochondrion]
   Genes: GCV3 [YAL044C] and GCV1 [YDR019C] and LPD1 [YFL018C] and GCV2 [YMR189W]

55. glycine hydroxymethyltransferase (reversible) (arm)
   5,10-methylenetetrahydrofolate + H2O + L-glycine → pmet_r_0503_REV  (mitochondrion)
   Genes: SHM1 [YBR263W] or SHM2 [YLR058C]

56. glycine hydroxymethyltransferase (reversible) (No1)
   1.7581e-05 prot_P37292 [cytoplasm] + pmet_r_0503_REV [mitochondrion] → L-serine [mitochondrion] + THF [mitochondrion]
   Genes: SHM1 [YBR263W]

57. glycine hydroxymethyltransferase (arm)
   L-serine + THF → pmet_r_0503  (mitochondrion)
   Genes: SHM1 [YBR263W] or SHM2 [YLR058C]

58. glycine hydroxymethyltransferase (No1)
   1.8519e-05 prot_P37292 [cytoplasm] + pmet_r_0503 [mitochondrion] → 5,10-methylenetetrahydrofolate [mitochondrion] + H2O [mitochondrion] + L-glycine [mitochondrion]
   Genes: SHM1 [YBR263W]

59. glycine-cleavage complex (lipoamide) (No1)
   H+ [mitochondrion] + L-glycine [mitochondrion] + lipoamide [mitochondrion] + 4.2801e-07 prot_P09624 [cytoplasm] + 4.2801e-07 prot_P39726 [cytoplasm] + 4.2801e-07 prot_P48015 [cytoplasm] + 4.2801e-07 prot_P49095 [cytoplasm] → CO2 [mitochondrion] + S(8)-aminomethyldihydrolipoamide [mitochondrion]
   Genes: GCV3 [YAL044C] and GCV1 [YDR019C] and LPD1 [YFL018C] and GCV2 [YMR189W]

60. glycine-cleavage system (lipoamide) (No1)
   S(8)-aminomethyldihydrolipoamide [mitochondrion] + THF [mitochondrion] + 1.6898e-07 prot_P09624 [cytoplasm] + 1.6898e-07 prot_P39726 [cytoplasm] + 1.6898e-07 prot_P48015 [cytoplasm] + 1.6898e-07 prot_P49095 [cytoplasm] → 5,10-methylenetetrahydrofolate [mitochondrion] + ammonium [mitochondrion] + dihydrolipoamide [mitochondrion]
   Genes: GCV3 [YAL044C] and GCV1 [YDR019C] and LPD1 [YFL018C] and GCV2 [YMR189W]

61. glycine-cleavage complex (lipoamide) (arm)
   dihydrolipoamide + NAD → pmet_r_0505  (mitochondrion)
   Genes: (GCV3 [YAL044C] and GCV1 [YDR019C] and LPD1 [YFL018C] and GCV2 [YMR189W]) or (KGD2 [YDR148C] and LPD1 [YFL018C] and KGD1 [YIL125W])

62. glycine-cleavage complex (lipoamide) (No1)
   3.0899e-07 prot_P09624 [cytoplasm] + 3.0899e-07 prot_P39726 [cytoplasm] + 3.0899e-07 prot_P48015 [cytoplasm] + 3.0899e-07 prot_P49095 [cytoplasm] + pmet_r_0505 [mitochondrion] → H+ [mitochondrion] + lipoamide [mitochondrion] + NADH [mitochondrion]
   Genes: GCV3 [YAL044C] and GCV1 [YDR019C] and LPD1 [YFL018C] and GCV2 [YMR189W]

63. oxoglutarate dehydrogenase (lipoamide) (No1)
   2-oxoglutarate [mitochondrion] + H+ [mitochondrion] + lipoamide [mitochondrion] + 4.2801e-07 prot_P09624 [cytoplasm] + 4.2801e-07 prot_P19262 [cytoplasm] + 4.2801e-07 prot_P20967 [cytoplasm] → CO2 [mitochondrion] + S(8)-succinyldihydrolipoamide [mitochondrion]
   Genes: KGD2 [YDR148C] and LPD1 [YFL018C] and KGD1 [YIL125W]

64. oxoglutarate dehydrogenase (dihydrolipoamide S-succinyltransferase) (No1)
   CoA [mitochondrion] + S(8)-succinyldihydrolipoamide [mitochondrion] + 1.6898e-07 prot_P09624 [cytoplasm] + 1.6898e-07 prot_P19262 [cytoplasm] + 1.6898e-07 prot_P20967 [cytoplasm] → dihydrolipoamide [mitochondrion] + succinyl-CoA [mitochondrion]
   Genes: KGD2 [YDR148C] and LPD1 [YFL018C] and KGD1 [YIL125W]

65. glycine-cleavage complex (lipoamide) (No2)
   3.0899e-07 prot_P09624 [cytoplasm] + pmet_r_0505 [mitochondrion] + 3.0899e-07 prot_P19262 [cytoplasm] + 3.0899e-07 prot_P20967 [cytoplasm] → H+ [mitochondrion] + lipoamide [mitochondrion] + NADH [mitochondrion]
   Genes: KGD2 [YDR148C] and LPD1 [YFL018C] and KGD1 [YIL125W]

66. glycine-cleavage complex (lipoylprotein) (No1)
   H+ [mitochondrion] + L-glycine [mitochondrion] + lipoylprotein [mitochondrion] + 1.6898e-07 prot_P09624 [cytoplasm] + 1.6898e-07 prot_P39726 [cytoplasm] + 1.6898e-07 prot_P48015 [cytoplasm] + 1.6898e-07 prot_P49095 [cytoplasm] → CO2 [mitochondrion] + S(8)-aminomethyldihydrolipoylprotein [mitochondrion]
   Genes: GCV3 [YAL044C] and GCV1 [YDR019C] and LPD1 [YFL018C] and GCV2 [YMR189W]

67. glycine-cleavage complex (lipoylprotein) (No1)
   S(8)-aminomethyldihydrolipoylprotein [mitochondrion] + THF [mitochondrion] + 1.6898e-07 prot_P09624 [cytoplasm] + 1.6898e-07 prot_P39726 [cytoplasm] + 1.6898e-07 prot_P48015 [cytoplasm] + 1.6898e-07 prot_P49095 [cytoplasm] → 5,10-methylenetetrahydrofolate [mitochondrion] + ammonium [mitochondrion] + dihydrolipoylprotein [mitochondrion]
   Genes: GCV3 [YAL044C] and GCV1 [YDR019C] and LPD1 [YFL018C] and GCV2 [YMR189W]

68. glycine-cleavage complex (lipoylprotein) (No1)
   dihydrolipoylprotein [mitochondrion] + NAD [mitochondrion] + 1.6898e-07 prot_P09624 [cytoplasm] + 1.6898e-07 prot_P39726 [cytoplasm] + 1.6898e-07 prot_P48015 [cytoplasm] + 1.6898e-07 prot_P49095 [cytoplasm] → H+ [mitochondrion] + lipoylprotein [mitochondrion] + NADH [mitochondrion]
   Genes: GCV3 [YAL044C] and GCV1 [YDR019C] and LPD1 [YFL018C] and GCV2 [YMR189W]

69. glycine hydroxymethyltransferase (No2)
   1.8519e-05 prot_P37291 [cytoplasm] + pmet_r_0503 [mitochondrion] → 5,10-methylenetetrahydrofolate [mitochondrion] + H2O [mitochondrion] + L-glycine [mitochondrion]
   Genes: SHM2 [YLR058C]

70. glycine hydroxymethyltransferase (reversible) (No2)
   1.7581e-05 prot_P37291 [cytoplasm] + pmet_r_0503_REV [mitochondrion] → L-serine [mitochondrion] + THF [mitochondrion]
   Genes: SHM2 [YLR058C]

71. phosphoglycerate dehydrogenase (arm)
   3-phosphonato-D-glycerate(3-) + NAD → pmet_r_0891  (cytoplasm)
   Genes: SER3 [YER081W] or SER33 [YIL074C]

72. phosphoglycerate dehydrogenase (No1)
   pmet_r_0891 + 8.9318e-07 prot_P40054 → 3-phospho-hydroxypyruvate + H+ + NADH  (cytoplasm)
   Genes: SER3 [YER081W]

73. phosphoserine transaminase (No1)
   3-phospho-hydroxypyruvate + L-glutamate + 1.225e-05 prot_P33330 → 2-oxoglutarate + 3-phospho-serine  (cytoplasm)
   Genes: SER1 [YOR184W]

74. phosphoserine phosphatase (L-serine) (No1)
   3-phospho-serine + H2O + 3.4549e-07 prot_P42941 → L-serine + phosphate  (cytoplasm)
   Genes: SER2 [YGR208W]

75. phosphoglycerate dehydrogenase (No2)
   pmet_r_0891 + 8.9318e-07 prot_P40510 → 3-phospho-hydroxypyruvate + H+ + NADH  (cytoplasm)
   Genes: SER33 [YIL074C]

76. phosphoglycerate mutase (arm)
   3-phosphonato-D-glycerate(3-) → pmet_r_0893  (cytoplasm)
   Genes: YOR283W or GPM1 [YKL152C]

77. phosphoglycerate mutase (No1)
   pmet_r_0893 + 3.3347e-07 prot_Q12040 → 2-phospho-D-glyceric acid  (cytoplasm)
   Genes: YOR283W

78. phosphoglycerate mutase (reversible) (arm)
   2-phospho-D-glyceric acid → pmet_r_0893_REV  (cytoplasm)
   Genes: YOR283W or GPM1 [YKL152C]

79. phosphoglycerate mutase (reversible) (No1)
   3.3347e-07 prot_Q12040 + pmet_r_0893_REV → 3-phosphonato-D-glycerate(3-)  (cytoplasm)
   Genes: YOR283W

80. phosphoglycerate mutase (reversible) (No2)
   5.2411e-07 prot_P00950 + pmet_r_0893_REV → 3-phosphonato-D-glycerate(3-)  (cytoplasm)
   Genes: GPM1 [YKL152C]

81. phosphoglycerate mutase (No2)
   5.2411e-07 prot_P00950 + pmet_r_0893 → 2-phospho-D-glyceric acid  (cytoplasm)
   Genes: GPM1 [YKL152C]

Subsystem: Glycine, serine and threonine metabolism